Organism: Spodoptera exigua. Proteins placed by automatic annotation (unreviewed entries).

Member: aldose 1-epimerase (EC 5.1.3.3). Genes: HW555_000494 (A0A835GRP0)
  alpha-D-glucose = beta-D-glucose [RHEA:10264]
  alpha-D-galactose = beta-D-galactose [RHEA:28675]
Member: UDP-glucose--hexose-1-phosphate uridylyltransferase (EC 2.7.7.12). Genes: HW555_004963 (A0A835L502)
  alpha-D-galactose 1-phosphate + UDP-alpha-D-glucose = alpha-D-glucose 1-phosphate + UDP-alpha-D-galactose [RHEA:13989]
Member: UDP-glucose 4-epimerase (EC 5.1.3.2); UDP-N-acetylglucosamine 4-epimerase (EC 5.1.3.7). Genes: HW555_000053 (A0A835GVC9), HW555_010259 (A0A835L128)
  UDP-alpha-D-glucose = UDP-alpha-D-galactose [RHEA:22168]
  UDP-N-acetyl-alpha-D-glucosamine = UDP-N-acetyl-alpha-D-galactosamine [RHEA:20517]
Member: aldose 1-epimerase (EC 5.1.3.3). Genes: HW555_008373 (A0A835GD39), HW555_004257 (A0A835LCE4)
  alpha-D-galactose = beta-D-galactose [RHEA:28675]

Pathway: galactose metabolism (carbohydrate metabolism) in Spodoptera exigua.
